Tyrosine metabolism - Paenibacillus nuruki
KEGG pathway pnk00350
Organism: Paenibacillus nuruki (Prokaryotes > Bacteria > Bacilli > Paenibacillus)
The steps and any description are KEGG's general ones. This genome's genes are matched to them by orthology.
Class: Metabolism > Amino acid metabolism

Reactions:
L-Tyrosine <=> 3-(4-Hydroxyphenyl)pyruvate. L-Tyrosine + 2-Oxoglutarate <=> 3-(4-Hydroxyphenyl)pyruvate + L-Glutamate (R00734, EC 2.6.1.9). Catalysed by histidinol-phosphate aminotransferase: hisC (AASFL403_05030).
3,4-Dihydroxyphenylethyleneglycol <=> 3,4-Dihydroxymandelaldehyde. 3,4-Dihydroxyphenylethyleneglycol + NAD+ <=> 3,4-Dihydroxymandelaldehyde + NADH + H+ (R04880, EC 1.1.1.1). Catalysed by S-(hydroxymethyl)glutathione dehydrogenase / alcohol dehydrogenase: AASFL403_07115; acetaldehyde dehydrogenase / alcohol dehydrogenase: adhE (AASFL403_04420).
